Teichoic acid biosynthesis in Candidatus Syntrophocurvum alkaliphilum

Class: Cell wall biogenesis. Proteins placed by automatic annotation (unreviewed entries).

Member: N-acetylglucosaminyldiphosphoundecaprenol N-acetyl-beta-D-mannosaminyltransferase (EC 2.4.1.187). Genes: SYNTR_2147 (A0A6I6DNW1)
  UDP-N-acetyl-alpha-D-mannosamine + N-acetyl-alpha-D-glucosaminyl-di-trans,octa-cis-undecaprenyl diphosphate = N-acetyl-beta-D-mannosaminyl-(1->4)-N-acetyl-alpha-D-glucosaminyl di-trans,octa-cis-undecaprenyl diphosphate + UDP + H(+) [RHEA:16053]
